Organism: Mucilaginibacter gotjawali. Proteins placed by automatic annotation (unreviewed entries).

Sub-pathway: N(2)-acetyl-L-ornithine from L-glutamate
Step 2 of 4: acetylglutamate kinase (EC 2.7.2.8). Genes: argB (FHS11_002326, A0A839SHA8)
  N-acetyl-L-glutamate + ATP = N-acetyl-L-glutamyl 5-phosphate + ADP [RHEA:14629]
Step 3 of 4: N-acetyl-gamma-glutamyl-phosphate reductase (EC 1.2.1.38). Genes: argC (MgSA37_02916, A0A0X8X431)
  N-acetyl-L-glutamate 5-semialdehyde + phosphate + NADP(+) = N-acetyl-L-glutamyl 5-phosphate + NADPH + H(+) [RHEA:21588]

Sub-pathway: carbamoyl phosphate from bicarbonate
Step 1 of 1: carbamoyl-phosphate synthase (glutamine-hydrolyzing) (EC 6.3.5.5). Genes: carA (MgSA37_04091, A0A0X8X9L5), carA (FHS11_005089, A0A839SJW7)
  hydrogencarbonate + L-glutamine + 2 ATP + H2O = carbamoyl phosphate + L-glutamate + 2 ADP + phosphate + 2 H(+) [RHEA:18633]
  L-glutamine + H2O = L-glutamate + NH4(+) [RHEA:15889]

Sub-pathway: L-arginine from L-ornithine and carbamoyl phosphate
Step 3 of 3: argininosuccinate lyase (EC 4.3.2.1). Genes: argH (MgSA37_03997, A0A0X8X571)
  2-(N(omega)-L-arginino)succinate = fumarate + L-arginine [RHEA:24020]

Not placed at a step:
Member: N-succinylornithine carbamoyltransferase (EC 2.1.3.11). Genes: argF' (MgSA37_02913, A0A0X8X2U2)
  N(2)-succinyl-L-ornithine + carbamoyl phosphate = N(2)-succinyl-L-citrulline + phosphate + H(+) [RHEA:25884]
Other members. Genes: argG (MgSA37_02917, A0A0X8X2W5), argC (FHS11_002334, A0A839SCK1), FHS11_002335 (A0A839SDR9), argF' (FHS11_002331, A0A839SF50), argH (FHS11_005474, A0A839SP80)

Pathway: L-arginine biosynthesis (amino-acid biosynthesis) in Mucilaginibacter gotjawali.
